MapMan bin: Cell cycle organisation > DNA replication > elongation > single-stranded-DNA binding RPA complex > component RPA3
Species: Davidia involucrata
Database: MapMan bin assignment (PLAZA 5.0)
Identifier: 13.2.3.5.3
Parent bin: Cell cycle organisation > DNA replication > elongation > single-stranded-DNA binding RPA complex

Genes assigned to this bin (2):
- Dinv21197
- Dinv10926
